7-cyano-7-deazaguanine biosynthesis in Sinobaca qinghaiensis

Class: Purine metabolism. Proteins placed by automatic annotation (unreviewed entries).

Member: 6-carboxytetrahydropterin synthase (EC 4.1.2.50). Genes: ATL39_1339 (A0A419V6S1)
  7,8-dihydroneopterin 3'-triphosphate + H2O = 6-carboxy-5,6,7,8-tetrahydropterin + triphosphate + acetaldehyde + 2 H(+) [RHEA:27966]
Member: 7-carboxy-7-deazaguanine synthase (EC 4.3.99.3). Genes: queE (ATL39_1338, A0A419V6Z5)
  6-carboxy-5,6,7,8-tetrahydropterin + H(+) = 7-carboxy-7-carbaguanine + NH4(+) [RHEA:27974]
Member: 7-cyano-7-deazaguanine synthase (EC 6.3.4.20). Genes: queC (ATL39_1340, A0A419V6P4)
  7-carboxy-7-carbaguanine + NH4(+) + 2 ATP = 7-cyano-7-carbaguanine + 2 AMP + 2 diphosphate + 2 H(+) [RHEA:27982]
